L-asparagine degradation I

Organism: Oryza glaberrima
Source: OglaberrimaCyc enzyme list, placed on PMN pathways by enzyme name (computationally predicted pathway/genome database)

Identifier: ASPARAGINE-DEG1-PWY
Pathway class: L-asparagine Degradation
Evidence in the reference record: experimental

Summary (from the reference record of this pathway):
Asparagine is the first amino acid discovered in plants. It is the major nitrogen transport and storage compound. In plants, asparagine is further metabolized in two routes, via asparaginase (see asparagine degradation I) or asparagine aminotransferase (see asparagine degradation II). Studies in pea suggested that the predominant route differs in different tissues. The asparaginase pathway predominates in seeds, whereas the aminotransferase pathway predominates in leaves. In the asparaginase pathway, as depicted here, asparagine is deaminated to release aspartate and ammonia. The liberated ammonia is reassimilated and utilized in synthesis of all nitrogen-containing-compounds of the cell and in particular the amino acids. In plants, there is no evidence that the other product aspartate is further metabolized to phosphoenolpyruvate as depicted in the MetaCyc human pathway (asparagine degradation I).

Reaction steps:
1. L-asparagine + H2O => L-aspartate + ammonium (EC 3.5.1.38, 3.5.1.1; ASPARAGHYD-RXN; location: periplasm (sensu Gram-negative Bacteria), cytosol)
   enzyme: asparaginase, encoded by ORGLA04G0263500, ORGLA04G0239200
   enzyme: L-asparaginase, encoded by ORGLA04G0178200

Genes (3): ORGLA04G0263500, ORGLA04G0239200, ORGLA04G0178200
